# Coenzyme metabolism > iron-sulfur cluster assembly machinery

Organism: Beta vulgaris
Source: MapMan bin assignment (PLAZA 5.0)

Coenzyme metabolism > iron-sulfur cluster assembly machinery > plastidial SUF system (19):
EL10Ac4g09787 EL10Ac4g10072 EL10Ac5g11549 EL10Ac8g18634 EL10Ac4g08741 EL10Ac1g00799 EL10Ac5g11749 EL10Ac8g18301 EL10Ac6g13870 EL10Ac1g02279 EL10Ac6g15253 EL10Ac4g08746 EL10Ac7g16271 EL10Ac6g14773 EL10Ac8g18530 EL10Ac7g17990 EL10Ac1g02288 EL10Ac3g05771 EL10As5g23607

Coenzyme metabolism > iron-sulfur cluster assembly machinery > mitochondrial ISC system (16):
EL10Ac1g00743, EL10Ac2g02755, EL10Ac2g03100, EL10Ac4g09817, EL10Ac5g10446, EL10Ac5g10739, EL10Ac5g11629, EL10Ac5g11823, EL10Ac5g12616, EL10Ac5g12980, EL10Ac6g14948, EL10Ac7g16455, EL10Ac8g18435, EL10Ac8g19280, EL10Ac8g19365, EL10Ac9g22124

Coenzyme metabolism > iron-sulfur cluster assembly machinery > cytosolic CIA system (9):
EL10Ac9g21205, EL10Ac4g08441, EL10Ac6g15564, EL10Ac4g08444, EL10Ac7g16174, EL10Ac9g21204, EL10Ac9g22923, EL10Ac3g07283, EL10Ac2g04590

Coenzyme metabolism > iron-sulfur cluster assembly machinery > plastid-to-cytosol iron-sulfur cluster transfer (1):
EL10Ac3g05770

Identifier: 7.11
Parent bin: Coenzyme metabolism
Child terms with annotated genes: Coenzyme metabolism > iron-sulfur cluster assembly machinery > plastidial SUF system (19); Coenzyme metabolism > iron-sulfur cluster assembly machinery > mitochondrial ISC system (16); Coenzyme metabolism > iron-sulfur cluster assembly machinery > cytosolic CIA system (9); Coenzyme metabolism > iron-sulfur cluster assembly machinery > plastid-to-cytosol iron-sulfur cluster transfer (1)
